Ectoine biosynthesis in Vreelandella andesensis

Class: Amine and polyamine biosynthesis. Proteins placed by automatic annotation (unreviewed entries).

Sub-pathway: L-ectoine from L-aspartate 4-semialdehyde
Step 1 of 3: diaminobutyrate--2-oxoglutarate transaminase (EC 2.6.1.76). Genes: ectB (ELY33_15160, A0A3S0W3M8)
  L-2,4-diaminobutanoate + 2-oxoglutarate = L-aspartate 4-semialdehyde + L-glutamate [RHEA:11160]
Step 2 of 3: diaminobutyrate acetyltransferase (EC 2.3.1.178). Genes: ectA (ELY33_15165, A0A3S0YQY0)
  L-2,4-diaminobutanoate + acetyl-CoA = (2S)-4-acetamido-2-aminobutanoate + CoA + H(+) [RHEA:16901]
Step 3 of 3: ectoine synthase (EC 4.2.1.108). Genes: ectC (ELY33_06145, A0A3S0W9L0), ectC (ELY33_15155, A0A433KFG2)
  (2S)-4-acetamido-2-aminobutanoate = L-ectoine + H2O [RHEA:17281]
